Organism: Desulfurobacterium indicum. Proteins placed by automatic annotation (unreviewed entries).

Sub-pathway: malonyl-CoA from acetyl-CoA
Step 1 of 1: acetyl-CoA carboxytransferase (EC 2.1.3.15). Genes: accA (BLW93_07290, A0A1R1MJV1), accD (BLW93_03845, A0A1R1MLQ5)
  N(6)-carboxybiotinyl-L-lysyl-[protein] + acetyl-CoA = N(6)-biotinyl-L-lysyl-[protein] + malonyl-CoA [RHEA:54728]

Pathway: malonyl-CoA biosynthesis (lipid metabolism) in Desulfurobacterium indicum.
